# Protein modification > phosphorylation > AGC protein kinase superfamily

Organism: Oryza sativa Japonica Group
Source: MapMan bin assignment (MapMan store resource 541)

Protein modification > phosphorylation > AGC protein kinase superfamily > protein kinase (MAST) (2):
LOC4333889, LOC4352821

Protein modification > phosphorylation > AGC protein kinase superfamily > protein kinase (PDK) (1):
LOC4324953

Protein modification > phosphorylation > AGC protein kinase superfamily > protein kinase (AGC-VI/PKA) (2):
- LOC4344299 (serine/threonine-protein kinase AtPK2/AtPK19)
- LOC_Os03g21620

Protein modification > phosphorylation > AGC protein kinase superfamily > protein kinase (AGC-VII/NDR) (4):
LOC_Os10g33640, LOC4339288, LOC4325661, LOC9271850

Protein modification > phosphorylation > AGC protein kinase superfamily > protein kinase (AGC-VIII) (22):
LOC4327129, LOC4336231, LOC4338179, LOC4347373, LOC107279944, LOC4332276, LOC4336568, LOC4324289, LOC4351240, LOC4347424, LOC4333549, LOC4349531, LOC4352785, LOC4330580, LOC4345907, LOC4346539, LOC4349393, LOC4352216, LOC4340792, LOC9269887, LOC4335426, LOC4330185

Identifier: 18.4.6
Parent bin: Protein modification > phosphorylation
Child terms with annotated genes: Protein modification > phosphorylation > AGC protein kinase superfamily > protein kinase (MAST) (2); Protein modification > phosphorylation > AGC protein kinase superfamily > protein kinase (PDK) (1); Protein modification > phosphorylation > AGC protein kinase superfamily > protein kinase (AGC-VI/PKA) (2); Protein modification > phosphorylation > AGC protein kinase superfamily > protein kinase (AGC-VII/NDR) (4); Protein modification > phosphorylation > AGC protein kinase superfamily > protein kinase (AGC-VIII) (22)
